Carbohydrate metabolism > sucrose metabolism > translocation
Cenchrus purpureus, MapMan bin assignment (PLAZA 5.0)

Identifier: 3.1.3
Parent bin: Carbohydrate metabolism > sucrose metabolism
Child terms with annotated genes: Carbohydrate metabolism > sucrose metabolism > translocation > sucrose transporter (2)

Carbohydrate metabolism > sucrose metabolism > translocation > sucrose transporter (2):
- GWHGAORA025877
- GWHGAORA061350
